GMP biosynthesis in Anoxybacillus suryakundensis

Class: Purine metabolism. Proteins placed by automatic annotation (unreviewed entries).

Sub-pathway: GMP from XMP (L-Gln route)
Step 1 of 1: GMP synthase (glutamine-hydrolyzing) (EC 6.3.5.2). Genes: guaA (Ga0061060_1274, A0A0K6GRW1)
  XMP + L-glutamine + ATP + H2O = GMP + L-glutamate + AMP + diphosphate + 2 H(+) [RHEA:11680]
